IMP biosynthesis via de novo pathway in Haloarcula rubripromontorii

Class: Purine metabolism. Proteins placed by automatic annotation (unreviewed entries).

Sub-pathway: 5-amino-1-(5-phospho-D-ribosyl)imidazole from N(2)-formyl-N(1)-(5-phospho-D-ribosyl)glycinamide
Step 1 of 2: phosphoribosylformylglycinamidine synthase (EC 6.3.5.3). Genes: purS (AMS69_01765, A0A0M9ALQ5), purL (AMS69_15980, A0A0N0BN65)
  N(2)-formyl-N(1)-(5-phospho-beta-D-ribosyl)glycinamide + L-glutamine + ATP + H2O = 2-formamido-N(1)-(5-O-phospho-beta-D-ribosyl)acetamidine + L-glutamate + ADP + phosphate + H(+) [RHEA:17129]
Step 1 of 2: phosphoribosylformylglycinamidine synthase (EC 6.3.5.3); glutaminase (EC 3.5.1.2). Genes: purQ (AMS69_01770, A0A0M9AMW5)
  N(2)-formyl-N(1)-(5-phospho-beta-D-ribosyl)glycinamide + L-glutamine + ATP + H2O = 2-formamido-N(1)-(5-O-phospho-beta-D-ribosyl)acetamidine + L-glutamate + ADP + phosphate + H(+) [RHEA:17129]
  L-glutamine + H2O = L-glutamate + NH4(+) [RHEA:15889]
Step 2 of 2: phosphoribosylformylglycinamidine cyclo-ligase (EC 6.3.3.1). Genes: purM (AMS69_16355, A0A0N0U8W9)
  2-formamido-N(1)-(5-O-phospho-beta-D-ribosyl)acetamidine + ATP = 5-amino-1-(5-phospho-beta-D-ribosyl)imidazole + ADP + phosphate + H(+) [RHEA:23032]

Sub-pathway: 5-amino-1-(5-phospho-D-ribosyl)imidazole-4-carboxylate from 5-amino-1-(5-phospho-D-ribosyl)imidazole (N5-CAIR route)
Step 1 of 2: 5-(carboxyamino)imidazole ribonucleotide synthase (EC 6.3.4.18). Genes: purK (AMS69_15640, A0A0M9AI79)
  5-amino-1-(5-phospho-beta-D-ribosyl)imidazole + hydrogencarbonate + ATP = 5-carboxyamino-1-(5-phospho-D-ribosyl)imidazole + ADP + phosphate + 2 H(+) [RHEA:19317]
Step 2 of 2: 5-(carboxyamino)imidazole ribonucleotide mutase (EC 5.4.99.18). Genes: purE (AMS69_15580, A0A0N0BN45)
  5-carboxyamino-1-(5-phospho-D-ribosyl)imidazole + H(+) = 5-amino-1-(5-phospho-D-ribosyl)imidazole-4-carboxylate [RHEA:13193]

Sub-pathway: IMP from 5-formamido-1-(5-phospho-D-ribosyl)imidazole-4-carboxamide
Step 1 of 1: IMP cyclohydrolase (EC 3.5.4.10). Genes: purO (AMS69_03930, A0A0M9APF6)
  IMP + H2O = 5-formamido-1-(5-phospho-D-ribosyl)imidazole-4-carboxamide [RHEA:18445]

Sub-pathway: N(1)-(5-phospho-D-ribosyl)glycinamide from 5-phospho-alpha-D-ribose 1-diphosphate
Step 1 of 2: amidophosphoribosyltransferase (EC 2.4.2.14). Genes: purF (AMS69_11020, A0A0N0BNU3)
  5-phospho-beta-D-ribosylamine + L-glutamate + diphosphate = 5-phospho-alpha-D-ribose 1-diphosphate + L-glutamine + H2O [RHEA:14905]
Step 2 of 2: phosphoribosylamine--glycine ligase (EC 6.3.4.13). Genes: purD (AMS69_16620, A0A0M9AIU4)
  5-phospho-beta-D-ribosylamine + glycine + ATP = N(1)-(5-phospho-beta-D-ribosyl)glycinamide + ADP + phosphate + H(+) [RHEA:17453]

Not placed at a step:
Other members. Genes: AMS69_12735 (A0A0M9AIP9), AMS69_01745 (A0A0N0UA89)
